Pathway: Ribosome biogenesis in eukaryotes - Capsicum annuum (peppers)
KEGG pathway cann03008
Organism: Capsicum annuum (peppers) (Eukaryotes > Plants > Eudicots > Nightshade family)
Projected from a reference pathway through KEGG orthologs, so not all of it need apply to this organism.
Class: Genetic Information Processing > Translation

Genes:
- 107870943: putative casein kinase II subunit beta-4 isoform X1 [K03115]
- 107872910: casein kinase II subunit beta-3 isoform X1 [K03115]
- 107845490: putative casein kinase II subunit beta-4 [K03115]
- 107844491: putative casein kinase II subunit beta-4 [K03115]
- 107868086: casein kinase II subunit alpha-2 [K03097; EC 2.7.11.1]
- 107860209: casein kinase II subunit alpha-2 [K03097; EC 2.7.11.1]
- 107858639: casein kinase II subunit alpha-2 [K03097; EC 2.7.11.1]
- 107859965: nucleolar protein 6 isoform X2 [K14544]
- 107855501: glutamic acid-rich protein isoform X1 [K14545]
- 107861933: WD repeat-containing protein 43 isoform X1 [K14546]
- 107858431: WD repeat-containing protein 43 isoform X2 [K14546]
- 107850551: WD repeat-containing protein PCN [K14548]
- 107867252: WD repeat-containing protein PCN [K14548]
- 107848234: protein SLOW WALKER 1 [K14549]
- 107863533: uncharacterized protein At3g06530 isoform X3 [K14550]
- 107878901: WD repeat-containing protein 75 [K14552]
- 107843833: U3 small nucleolar RNA-associated protein 18 homolog [K14553]
- 107839647: WD repeat-containing protein 36 isoform X2 [K14554]
- 107862920: transducin beta-like protein 3 isoform X1 [K14555]
- 107853754: transducin beta-like protein 3 [K14555]
- 107853755: WD repeat-containing protein 3-like [K14556]
- 107843147: WD repeat-containing protein 3 [K14556]
- 107844666: U3 small nucleolar RNA-associated protein 6 homolog isoform X1 [K14557]
- 107861877: periodic tryptophan protein 2 [K14558]
- 107862536: U3 small nucleolar ribonucleoprotein protein MPP10 isoform X3 [K14559]
- 107860398: U3 small nucleolar ribonucleoprotein protein IMP3 [K14560]
- 107846487: U3 small nucleolar ribonucleoprotein protein IMP4 isoform X1 [K14561]
- 107863235: rRNA 2'-O-methyltransferase fibrillarin 2 isoform X2 [K14563; EC 2.1.1.-]
- 107839710: nucleolar protein 56 [K14564]
- 107871315: probable nucleolar protein 5-2 [K14565]
- 107864654: probable nucleolar protein 5-2 [K14565]
- 107854203: NHP2-like protein 1 [K12845]
- 107845965: NHP2-like protein 1 [K12845]
- 107845971: NHP2-like protein 1 [K12845]
- 107859696: H/ACA ribonucleoprotein complex subunit 4 [K11131; EC 5.4.99.-]
- 107862367: H/ACA ribonucleoprotein complex subunit 2-like protein [K11129]
- 107845189: putative H/ACA ribonucleoprotein complex subunit 1-like protein 1 [K11128]
- 107870191: H/ACA ribonucleoprotein complex subunit 3-like protein [K11130]
- 107864557: H/ACA ribonucleoprotein complex subunit 3-like protein [K11130]
- 107861777: rRNA-processing protein FCF1 homolog [K14566]
- 107843017: uncharacterized protein C57A7.06 [K14567]
- 107839120: ribosomal RNA small subunit methyltransferase NEP1 [K14568; EC 2.1.1.260]
- 107839449: ribosome biogenesis protein BMS1 homolog isoform X1 [K14569]
- 107850717: RNA cytidine acetyltransferase 1 [K14521; EC 2.3.1.-]
- 107858978: probable RNA 3'-terminal phosphate cyclase-like protein [K11108]
- 107850954: ribonucleases P/MRP protein subunit POP1 isoform X1 [K01164; EC 3.1.26.5]
- 107843054: ribonuclease MRP protein subunit POP4 [K03538; EC 3.1.26.5]
- 107874054: probable ribonuclease P/MRP protein subunit POP5 [K03537; EC 3.1.26.5]
- 107873424: uncharacterized protein LOC107873424 isoform X1 [K03539; EC 3.1.26.5]
- 107867739: small RNA degrading nuclease 5 [K14570; EC 3.1.-.-]
- 107843544: small RNA degrading nuclease 1 [K14570; EC 3.1.-.-]
- 107843545: small RNA degrading nuclease 3 isoform X1 [K14570; EC 3.1.-.-]
- 107875387: oligoribonuclease isoform X1 [K13288; EC 3.1.-.-]
- 107866882: 5'-3' exoribonuclease 3 isoform X1 [K12619; EC 3.1.13.-]
- 107878343: nucleolar GTP-binding protein 1 [K06943]
- 107845407: GTP-binding protein 4 isoform X1 [K06943]
- 107844010: nucleolar GTP-binding protein 1 [K06943]
- 107878673: nuclear/nucleolar GTPase 2 [K14537]
- 107875330: guanine nucleotide-binding protein-like NSN1 [K14538]
- 107839884: cell division control protein 48 homolog C [K14571]
- 107876285: cell division control protein 48 homolog C-like isoform X1 [K14571]
- 107844453: cell division control protein 48 homolog C-like [K14571]
- 107853493: midasin isoform X1 [K14572]
- 107840442: RNA-binding protein 28 [K14573]
- 107851533: RNA-binding NOB1-like protein [K11883]
- 107841109: GTP-binding nuclear protein Ran-3 [K07936]
- 107841110: GTP-binding nuclear protein Ran-3 [K07936]
- 107862951: protein EXPORTIN 1A [K14290]
- 107850889: 60S ribosomal export protein NMD3 [K07562]
- 107843259: 60S ribosomal export protein NMD3 [K07562]
- 107851196: LOW QUALITY PROTEIN: 60S ribosomal export protein NMD3-like [K07562]
- 107858476: eukaryotic translation initiation factor 6-2 [K03264]
- 107867738: ribosome maturation protein SBDS [K14574]
- 107847664: elongation factor-like GTPase 1 [K14536; EC 3.6.5.-]
- 107847571: GTPase LSG1-2 [K14539; EC 3.6.1.-]
- 107875574: adenylate kinase isoenzyme 6 homolog [K18532; EC 2.7.4.3]
- 107873797: adenylate kinase isoenzyme 6 homolog [K18532; EC 2.7.4.3]
- 107848351: adenylate kinase isoenzyme 6 homolog [K18532; EC 2.7.4.3]
- 107864798: serine/threonine-protein kinase RIO1 [K07178; EC 2.7.11.1]
- 107846366: serine/threonine-protein kinase rio2 [K07179; EC 2.7.11.1]
- 124895330: 18S ribosomal RNA [K01979]
- 124894965: 28S ribosomal RNA [K01982]
- 124899937: 28S ribosomal RNA [K01982]
- 124896469: 28S ribosomal RNA [K01982]
- 124893976: 5S ribosomal RNA [K01981]
- 124890548: 5S ribosomal RNA [K01981]
- 124899151: small nucleolar RNA U3 [K14483]
- 124895103: small nucleolar RNA U3 [K14483]
- 124893334: small nucleolar RNA U3 [K14483]
